Organism: Ramlibacter agri. Proteins placed by automatic annotation (unreviewed entries).

Sub-pathway: phosphatidylglycerol from CDP-diacylglycerol
Step 2 of 2: phosphatidylglycerophosphatase (EC 3.1.3.27). Genes: HHL11_00140 (A0A848GU41)
  a 1,2-diacyl-sn-glycero-3-phospho-(1'-sn-glycero-3'-phosphate) + H2O = a 1,2-diacyl-sn-glycero-3-phospho-(1'-sn-glycerol) + phosphate [RHEA:33751]

Pathway: phosphatidylglycerol biosynthesis (phospholipid metabolism) in Ramlibacter agri.
